MapMan bin: Solute transport > carrier-mediated transport > MFS superfamily > organic phosphate/glycerol-3-phosphate permease (G3P)
Species: Carica papaya
Database: MapMan bin assignment (PLAZA 5.0)
Identifier: 24.2.2.8
Parent bin: Solute transport > carrier-mediated transport > MFS superfamily

Genes assigned to this bin (3):
- Cpa.g.sc89.8
- Cpa.g.sc46.82
- Cpa.g.sc3.321
